RNA processing > mRNA silencing > transacting siRNA pathway > DRB4-DRB7.1 dsRNA-binding regulator complex
Beta vulgaris subsp. vulgaris, MapMan bin assignment (MapMan store resource 534)

Identifier: 16.5.1.5
Parent bin: RNA processing > mRNA silencing > transacting siRNA pathway
Child terms with annotated genes: RNA processing > mRNA silencing > transacting siRNA pathway > DRB4-DRB7.1 dsRNA-binding regulator complex > component DRB4 (1); RNA processing > mRNA silencing > transacting siRNA pathway > DRB4-DRB7.1 dsRNA-binding regulator complex > component DRB7 (2)

RNA processing > mRNA silencing > transacting siRNA pathway > DRB4-DRB7.1 dsRNA-binding regulator complex > component DRB4 (1):
- bv5_109930_mrpd

RNA processing > mRNA silencing > transacting siRNA pathway > DRB4-DRB7.1 dsRNA-binding regulator complex > component DRB7 (2):
- bv8_192570_gzdk
- bv8_192580_zyne
